Glycerolipid metabolism in Treponema pectinovorum
Subsystem of 164.5 (emmamglass/ProbioticsAndWomensHealth), a genome-scale metabolic model of Treponema pectinovorum. It holds 4 reactions and 4 genes.
The model file names no subsystems; reactions are grouped by the subsystem or pathway that their identifiers have in BiGG, VMH, KEGG or MetaCyc, so a group may be only a fragment of its pathway.
The model names genes by KEGG entries, such as bcn:Bcen_1660. These are probably homologs, not this organism's own genes.

reaction | equation | compartment | EC | gene rule | PMID
ATP:1,2-diacylglycerol 3-phosphotransferase | 1,2-Diacyl-sn-glycerol + ATP <-> ADP + H+ + 1,2-diacyl-sn-glycerol 3-phosphate | cytosol | 2.7.1.107 | bcn:Bcen_1660 or bacq:DOE78_19320 | -
Diacylglycerol Acylhydrolase | H2O + 1,2-Diacyl-sn-glycerol <-> Carboxylic acid + Glyceride + H+ | cytosol | 3.1.1.3, 3.1.1.79 | bfx:BC359_19305 | -
Triacylglycerol acylhydrolase | Triglyceride + H2O <-> 1,2-Diacyl-sn-glycerol + Fatty acid + H+ | cytosol | 3.1.1.3 | bfx:BC359_19305 | -
UDPglucose:1,2-diacylglycerol 3-D-glucosyltransferase | UDP-glucose + 1,2-Diacyl-sn-glycerol <-> Glcbeta1->3acyl2Gro + UDP | cytosol | 2.4.1.157, 2.4.1.336 | mpz:Marpi_0366 | -